Urea degradation in Martinezella miluonensis

Class: Nitrogen metabolism. Proteins placed by automatic annotation (unreviewed entries).

Sub-pathway: CO(2) and NH(3) from urea (urease route)
Step 1 of 1: urease (EC 3.5.1.5). Genes: ureA (GA0061102_106228, A0A1C3X6Z9), ureC (GA0061102_106233, A0A1C3X724), ureB (GA0061102_106230, A0A1C3X7C1)
  urea + 2 H2O + H(+) = hydrogencarbonate + 2 NH4(+) [RHEA:20557]
